A KEGG organism pathway
Organism: Sinocyclocheilus grahami (golden-line barbel) (Eukaryotes > Animals > Fishes > Cypriniformes) (part 1 of 2)
Derived from the reference map by orthology, which does not show that the pathway is active here.

Interactions and regulation (reference wiring, genes placed by orthology)
Key: -> activation, -| inhibition, => induced expression, =| repressed expression, --- binding, -+- dissociation, ..> indirect effect, -/- lost interaction, ... state change.
tgfbr1a group (tgfbr1a, tgfbr2a, 107561948 [TGFBR1], 107566165 [TGFBR1], 107589809 [TGFBR1], 107551196 [TGFBR2], 107555932 [TGFBR2], 107596078 [TGFBR2], 107600517 [TGFBR2]) phosphorylates smad2 group (smad2, smad3a, 107553101 [SMAD3], 107583760 [SMAD3])
the complex of sh3kbp1/107590295 [SH3KBP1] + sh3gl2b group (sh3gl2b, sh3gl3b, sh3gl3a, sh3gl2a, sh3gl1a, sh3glb1b, sh3glb1a, sh3glb2a, sh3glb2b, 107548638 [SH3GL], 107568960 [SH3GL], 107579359 [SH3GL], 107585850 [SH3GL], 107586358 [SH3GL], 107598242 [SH3GL], 107599254 [SH3GL], 107575474 [SH3GLB1], 107578300 [SH3GLB1], 107590355 [SH3GLB1], 107568004 [SH3GLB2], 107578519 [SH3GLB2], 107587442 [SH3GLB2]) + cbl group (cbl, 107601723 [CBL], 107548831 [CBLB], 107576804 [CBLB], 107593659 [CBLC], 107595708 [CBLC]) --- fgfr2 group (fgfr2, fgfr3, igf1rb, 107554803 [EGFR], 107566457 [EGFR], 107599721 [EGFR], 107597438 [PDGFRA], 107601905 [PDGFRA], 107585454 [FGFR2], 107585263 [FGFR3], 107581961 [FGFR4], 107587200 [FGFR4], 107583745 [IGF1R], 107596941 [IGF1R])
the complex of epn2 group (epn2, 107549476 [EPN], 107555667 [EPN], 107571870 [EPN], 107571871 [EPN], 107574648 [EPN], 107577074 [EPN], 107581770 [EPN], 107583709 [EPN], 107598387 [EPN]) + eps15l1 group (eps15l1, 107549735 [EPS15], 107552679 [EPS15], 107592720 [EPS15], 107596241 [EPS15], 107599798 [EPS15]) --- fgfr2 group
the complex of clta group (clta, cltb, cltcl1, 107557948 [CLTA], 107577178 [CLTB], 107548879 [CLTC], 107554261 [CLTC], 107560031 [CLTC], 107578484 [CLTC], 107582632 [CLTC]) + ap2a1 group (ap2a1, ap2b1, ap2m1b, ap2m1a, ap2s1, 107583017 [AP2A], 107595508 [AP2B1], 107559346 [AP2M1], 107602122 [AP2M1], 107567269 [AP2S1], 107579830 [AP2S1]) --- ehd2a group (ehd2a, 107554987 [EHD2], 107565090 [EHD2], 107587717 [EHD2])
mdm2 group (cbl, mdm2, traf6, rnf41, itchb, smurf2, wwp1, 107601723 [CBL], 107548831 [CBLB], 107576804 [CBLB], 107593659 [CBLC], 107595708 [CBLC], 107600906 [NEDD4], 107584553 [NEDD4L], 107600891 [NEDD4L], 107556775 [MDM2], 107562521 [TRAF6], 107596428 [TRAF6], 107594019 [RNF41], 107553903 [ITCH], 107570999 [ITCH], 107587635 [ITCH], 107581717 [SMURF], 107583299 [SMURF], 107591759 [SMURF], 107573294 [WWP1]) ubiquitinates fgfr2 group
the complex of ldlrap1a group (ldlrap1a, 107561785 [LDLRAP1], 107561923 [LDLRAP1], 107577114 [LDLRAP1], 107589054 [LDLRAP1], 107597650 [LDLRAP1]) + dab2 group (dab2, 107553608 [DAB2], 107561610 [DAB2], 107587364 [DAB2]) --- ldlra/ldlrb
The complex of grk1a group (grk1a, grk1b, grk3, grk5l, grk5, grk6, grk4, 107553262 [GRK1_7], 107563306 [GRK1_7], 107563518 [GRK1_7], 107577152 [GRK1_7], 107567741 [ADRBK], 107557931 [GRK4_5_6], 107568601 [GRK4_5_6], 107587195 [GRK4_5_6]) + arrb2 group (arrb2, arrb1, arrb2b, 107561939 [ARRB], 107567568 [ARRB], 107586162 [ARRB]) phosphorylates cxcr4b group (cxcr4b, 107551211 [CCR5], 107566170 [CCR5], 107601660 [CCR5], 107564147 [CXCR2], 107564148 [CXCR2], 107596606 [CXCR2], 107596607 [CXCR2], 107555414 [CXCR4], 107556439 [CXCR4], 107584845 [CXCR4])
rhoac group (rhoac, 107549297 [RHOA], 107556503 [RHOA], 107562777 [RHOA], 107569805 [RHOA], 107571578 [RHOA], 107579050 [RHOA], 107591763 [RHOA], 107591788 [RHOA], 107599000 [RHOA], 107603137 [RHOA]) --- il2rb group (il2rb, 107572341 [IL2RB], 107583317 [IL2RB], 107560888 [IL2RG], 107577653 [IL2RG], 107589463 [IL2RG], 107601097 [IL2RG])
107558752 [SRC]/107590469 [SRC] phosphorylates cav1 group (cav1, cav4b, cav2, cav3, 107574005 [CAV1], 107574002 [CAV2], 107580652 [CAV2], 107584495 [CAV2], 107576656 [CAV3], 107577493 [CAV3])
107553413 [EHD3]/107598088 [EHD3] --- rbsn/107549571 [RBSN]
rbsn/107549571 [RBSN] --- 107552944 [RAB4A]/107601855 [RAB4A]; ehd1a group (ehd1a, ehd1b, 107548869 [EHD1], 107601516 [EHD1])
107552944 [RAB4A]/107601855 [RAB4A] --- rufy1 group (rufy1, rufy2, 107559300 [RUFY1_2], 107559301 [RUFY1_2], 107563060 [RUFY1_2])
ehd1a group --- rab11fip5a group (rab11fip5a, rab11fip2, 107550898 [RAB11FIP1_2_5], 107558125 [RAB11FIP1_2_5], 107565115 [RAB11FIP1_2_5], 107569573 [RAB11FIP1_2_5], 107569579 [RAB11FIP1_2_5], 107582533 [RAB11FIP1_2_5], 107583401 [RAB11FIP1_2_5])
rab11fip5a group --- 107583770 [RAB11A] group (107583770 [RAB11A], 107592127 [RAB11A], 107592522 [RAB11A], 107596977 [RAB11A], 107552705 [RAB11B], 107592688 [RAB11B], 107596281 [RAB11B], 107599444 [RAB11B])
107591611 [VPS45]/107593545 [VPS45] --- rbsn/107549571 [RBSN]
chmp5b/107558945 [CHMP5]/107586329 [CHMP5] --- vps4a group (vps4a, vps4b, 107588053 [VPS4], 107592732 [VPS4], 107593838 [VPS4])
vps4a group --- vta1/107553468 [VTA1]
107553169 [CHMP7]/107559457 [CHMP7] --- chmp4bb group (chmp4bb, chmp4c, 107554189 [CHMP4A_B], 107573971 [CHMP4A_B], 107596785 [CHMP4A_B], 107598197 [CHMP4C])
chmp4bb group --- 107591619 [PDCD6IP]/107593555 [PDCD6IP]
chmp1b group (chmp1b, chmp1a, 107579584 [CHMP1], 107580272 [CHMP1]) --- the complex of vps4a group + vta1/107553468 [VTA1]; chmp2a group (chmp2a, chmp2ba, chmp2bb, 107582752 [CHMP2A], 107561317 [CHMP2B], 107598748 [CHMP2B])
107599295 [HGS] --- stam group (stam, stam2, 107555917 [STAM], 107556673 [STAM])
mvb12bb group (mvb12bb, 107557586 [FAM125], 107560609 [FAM125], 107572912 [FAM125], 107572914 [FAM125], 107591487 [FAM125]) --- 107591619 [PDCD6IP]/107593555 [PDCD6IP]

Genes
grk5l (107548280): G protein-coupled receptor kinase 5-like isoform X1 [K08291; EC 2.7.11.16]
107548418: protein kinase C zeta type-like isoform X1 [K18952; EC 2.7.11.13]
107548582: G protein-coupled receptor kinase interactor 1 [K05737]
107548638: endophilin-A [K11247]
107548650: phosphatidylinositol 4-phosphate 5-kinase type-1 beta-like [K00889; EC 2.7.1.68]
107548831: E3 ubiquitin-protein ligase CBL-B-like [K22517; EC 2.3.2.27]
107548869: EH domain-containing protein 1-like [K12483]
107548879: clathrin heavy chain 1-like isoform X1 [K04646]
zfyve16 (107548968): MAD, mothers against decapentaplegic interacting protein [K04679]
grk5 (107548972): G protein-coupled receptor kinase 5-like [K08291; EC 2.7.11.16]
rnf41 (107549044): E3 ubiquitin-protein ligase NRDP1 [K11981; EC 2.3.2.27]
107549297: rho-related GTP-binding protein RhoA-D-like [K04513]
107549298: F-actin-capping protein subunit alpha-1-like [K10364]
107549476: epsin [K12471]
107549571: rabenosyn-5 [K12481]
107549675: LOW QUALITY PROTEIN: cation-independent mannose-6-phosphate receptor-like [K06564]
107549735: epidermal growth factor receptor substrate 15 [K12472]
wipf2b (107549849): WAS/WASL-interacting protein [K19475]
107549994: IQ motif and SEC7 domain-containing protein [K12495]
actr3b (107550018): actin-related protein 3B [K18584]
itchb (107550161): E3 ubiquitin-protein ligase Itchy homolog isoform X1 [K05632; EC 2.3.2.26]
kif5aa (107550341): kinesin heavy chain-like isoform X1 [K10396; EC 5.6.1.3]
107550402: ras-related protein Rab-10-like [K07903]
107550442: transferrin receptor protein 1-like [K06503]
mvb12bb (107550570): ESCRT-I complex subunit MVB12 [K12186]
107550602: phospholipase D1-like [K01115; EC 3.1.4.4]
107550671: arf-GAP with coiled-coil, ANK repeat and PH domain-containing protein 2-like isoform X1 [K12489]
ehd1a (107550895): EH domain-containing protein 1-like [K12483]
107550898: Rab11 family-interacting protein 1/2/5 [K12484]
iqsec2b (107550910): IQ motif and SEC7 domain-containing protein [K12495]
107550963: actin related protein 2/3 complex, subunit 5 [K05754]
bin1a (107551056): myc box-dependent-interacting protein 1 [K12562]
107551123: Arf-GAP with SH3 domain, ANK repeat and PH domain-containing protein [K12488]
107551128: IQ motif and SEC7 domain-containing protein [K12495]
107551152: cytohesin [K18441]
107551196: TGF-beta receptor type-2-like [K04388; EC 2.7.11.30]
107551211: C-C chemokine receptor type 2-like [K04180]
107551318: vacuolar protein sorting-associated protein 37C-like isoform X1 [K12185]
107551345: actin-related protein 2-B [K17260]
bin1b (107551894): amphiphysin [K12562]
arf3b (107551925): ADP-ribosylation factor 3 [K07938]
107551955: ras-related protein Rab-5B-like [K07888]
chmp2ba (107551976): charged multivesicular body protein 2b [K12192]
cyth1a (107552117): cytohesin [K18441]
107552184: ras-related protein Rab-35-like isoform X1 [K07876]
chmp2bb (107552237): charged multivesicular body protein 2b [K12192]
107552679: epidermal growth factor receptor substrate 15 [K12472]
107552702: phosphatidylinositol 4-phosphate 5-kinase type-1 gamma-like isoform X1 [K00889; EC 2.7.1.68]
107552705: ras-related protein Rab-11B [K07905]
chmp2a (107552765): charged multivesicular body protein 2a [K12191]
107552787: partitioning defective protein 3 [K04237]
cdc42l (107552852): cell division control protein 42 homolog isoform X1 [K04393]
107552944: ras-related protein Rab-4A-like [K07879]
107553026: ras-related protein Rab-35-like [K07876]
107553101: mothers against decapentaplegic homolog 3 [K23605]
107553159: ras-related protein Rab-7a-like [K07897; EC 3.6.5.2]
107553169: charged multivesicular body protein 7 [K15053]
107553256: MAD, mothers against decapentaplegic interacting protein [K04679]
107553262: G-protein-coupled receptor kinase 7A-like [K00909; EC 2.7.11.14]
sh3glb1b (107553268): endophilin-B1-like isoform X1 [K11248]
107553272: Arf-GAP with SH3 domain, ANK repeat and PH domain-containing protein [K12488]
107553307: Rab11 family-interacting protein 3/4 [K12485]
107553413: EH domain-containing protein 3 [K12476]
107553468: vacuolar protein sorting-associated protein VTA1 [K12199]
107553608: disabled homolog 2 [K12475]
107553801: actin-related protein 2-like [K17260]
107553903: E3 ubiquitin-protein ligase Itchy-like [K05632; EC 2.3.2.26]
107553935: early endosome antigen 1 [K12478]
107554070: vacuolar-sorting protein SNF8 [K12188]
ap2a1 (107554102): AP-2 complex subunit alpha-2-like isoform X1 [K11824]
107554119: ras-related protein Rab-35-like [K07876]
rab11fip3 (107554161): Rab11 family-interacting protein 3/4 [K12485]
107554189: charged multivesicular body protein 4b-like [K12194]
107554197: ras-related protein Rab-22A-like [K07891]
107554261: clathrin heavy chain 1 isoform X1 [K04646]
arrb2 (107554314): beta-arrestin-2 isoform X1 [K04439]
107554332: BOLA class I histocompatibility antigen, alpha chain BL3-7-like [K06751]
107554341: H-2 class I histocompatibility antigen, Q9 alpha chain-like isoform X1 [K06751]
107554395: vacuolar protein sorting-associated protein 37A-like [K12185]
arf2b (107554546): ADP-ribosylation factor 1 [K07937]
107554593: sorting nexin-1/2 [K17917]
chmp4c (107554719): charged multivesicular body protein 4c-like [K24782]
asap1b (107554729): Arf-GAP with SH3 domain, ANK repeat and PH domain-containing protein [K12488]
107554803: epidermal growth factor receptor-like isoform X1 [K04361; EC 2.7.10.1]
107554987: EH domain-containing protein 2 [K12469]
arfgap2 (107554991): ADP-ribosylation factor GTPase-activating protein 2 isoform X1 [K12493]
kif5c (107555059): kinesin heavy chain [K10396; EC 5.6.1.3]
107555099: cytohesin [K18441]
vps36 (107555137): vacuolar protein-sorting-associated protein 36 [K12190]
ehd1b (107555151): EH domain-containing protein 1 [K12483]
107555304: Arf-GAP with GTPase, ANK repeat and PH domain-containing protein 1/3/4/5/6/9/11 [K12491]
107555329: kinesin heavy chain-like [K10396; EC 5.6.1.3]
107555414: C-X-C chemokine receptor type 4-like [K04189]
107555667: epsin [K12471]
vps4a (107555728): vacuolar protein-sorting-associated protein 4 [K12196]
107555789: IQ motif and SEC7 domain-containing protein [K12495]
107555917: signal transducing adaptor molecule [K04705]
107555932: TGF-beta receptor type-2-like [K04388; EC 2.7.11.30]
snx4 (107555933): sorting nexin-4 [K17919]
107555987: arf-GAP with coiled-coil, ANK repeat and PH domain-containing protein 3-like [K12489]
107556439: C-X-C chemokine receptor type 4-like [K04189]
107556503: rho-related GTP-binding protein RhoA-B-like [K04513]
107556517: vacuolar protein sorting-associated protein 37C-like [K12185]
cyth3b (107556600): cytohesin [K18441]
107556622: cytohesin [K18441]
107556639: Rab11 family-interacting protein 3/4 [K12485]
107556673: signal transducing adaptor molecule [K04705]
107556775: E3 ubiquitin-protein ligase Mdm2-like [K06643; EC 2.3.2.27]
107556781: amphiphysin [K12562]
107556902: Arf-GAP with SH3 domain, ANK repeat and PH domain-containing protein [K12488]
fgfr3 (107556915): fibroblast growth factor receptor 3 [K05094; EC 2.7.10.1]
107556928: actin related protein 2/3 complex, subunit 3 [K05756]
107556946: vacuolar protein sorting-associated protein 29 [K18467]
washc5 (107556962): WASH complex subunit strumpellin [K18464]
snx12 (107557076): sorting nexin-3/12 [K17918]
107557401: ADP-ribosylation factor 4-like [K07939]
107557402: ADP-ribosylation factor 4-like isoform X1 [K07939]
107557586: ESCRT-I complex subunit MVB12 [K12186]
107557642: Arf-GAP with Rho-GAP domain, ANK repeat and PH domain-containing protein 1 [K18439]
folr (107557663): folate receptor alpha-like isoform X1 [K13649]
rab7a (107557781): ras-related protein Rab-7a [K07897; EC 3.6.5.2]
107557782: actin related protein 2/3 complex, subunit 4 [K05755]
107557787: kinesin-1 heavy chain-like [K10396; EC 5.6.1.3]
107557790: partitioning defective protein 3 [K04237]
107557931: G protein-coupled receptor kinase 4-like [K08291; EC 2.7.11.16]
107557948: clathrin light chain A-like isoform X1 [K04644]
107558102: STAM-binding protein-like A [K11866; EC 3.4.19.12]
107558125: Rab11 family-interacting protein 1/2/5 [K12484]
107558152: kinesin heavy chain-like [K10396; EC 5.6.1.3]
rab31 (107558282): ras-related protein Rab-31 [K07891]
107558309: tumor susceptibility gene 101 protein-like [K12183]
107558311: GTPase HRas-like [K02833]
107558320: Arf-GAP with SH3 domain, ANK repeat and PH domain-containing protein [K12488]
107558519: cytohesin [K18441]
sh3glb1a (107558544): endophilin-B1-like isoform X1 [K11248]
107558621: cytohesin [K18441]
pip5k1ba (107558698): phosphatidylinositol 4-phosphate 5-kinase type-1 beta-like isoform X1 [K00889; EC 2.7.1.68]
smad2 (107558710): mothers against decapentaplegic homolog 2 [K04500]
107558752: proto-oncogene tyrosine-protein kinase Src-like isoform X1 [K05704; EC 2.7.10.2]
107558824: protein kinase C iota type-like [K06069; EC 2.7.11.13]
rhoac (107558917): rho-related GTP-binding protein RhoA-C [K04513]
vta1 (107558942): vacuolar protein sorting-associated protein VTA1 [K12199]
107558945: charged multivesicular body protein 5 [K12198]
chmp5b (107558965): charged multivesicular body protein 5 [K12198]
cyth2 (107559044): cytohesin [K18441]
107559287: PH and SEC7 domain-containing protein [K12494]
107559300: RUN and FYVE domain-containing protein 1/2 [K12482]
107559301: RUN and FYVE domain-containing protein 1/2 [K12482]
107559346: AP-2 complex subunit mu-1 [K11826]
vps4b (107559380): vacuolar protein sorting-associated protein 4B [K12196]
107559457: charged multivesicular body protein 7-like [K15053]
cltcl1 (107559593): clathrin heavy chain 1-like isoform X1 [K04646]
107559620: ADP-ribosylation factor 4-like [K07939]
107559629: ADP-ribosylation factor 4-like [K07939]
107559901: ADP-ribosylation factor 4-like [K07939]
107559912: ADP-ribosylation factor 6 [K07941]
snx1a (107560020): sorting nexin-1/2 [K17917]
107560031: clathrin heavy chain 1-like [K04646]
sh3glb2a (107560042): endophilin-B2 [K21269]
107560120: sorting nexin-1/2 [K17917]
107560609: ESCRT-I complex subunit MVB12 [K12186]
107560888: cytokine receptor common subunit gamma-like isoform X1 [K05070]
107560923: brefeldin A-inhibited guanine nucleotide-exchange protein [K18442]
107560924: partitioning defective 6 homolog beta-like [K06093]
107561098: zinc-alpha-2-glycoprotein-like isoform X1 [K06751]
107561215: H-2 class I histocompatibility antigen, Q10 alpha chain-like isoform X1 [K06751]
107561317: charged multivesicular body protein 2b-like [K12192]
107561350: cytohesin [K18441]
ist1 (107561420): vacuolar protein sorting-associated protein IST1 [K19476]
107561583: vacuolar protein sorting-associated protein 37D-like [K12185]
rabep1 (107561586): LOW QUALITY PROTEIN: rab GTPase-binding effector protein 1 [K12480]
107561610: disabled homolog 2 [K12475]
107561686: charged multivesicular body protein 3-like [K12193]
grk6 (107561710): G protein-coupled receptor kinase 6-like [K08291; EC 2.7.11.16]
107561785: low density lipoprotein receptor adapter protein 1 [K12474]
107561820: charged multivesicular body protein 6-like [K12195]
107561923: low density lipoprotein receptor adapter protein 1 [K12474]
107561939: beta-arrestin [K04439]
107561948: TGF-beta receptor type-1-like [K04674; EC 2.7.11.30]
vps25 (107562018): vacuolar protein-sorting-associated protein 25 [K12189]
zfyve9b (107562066): MAD, mothers against decapentaplegic interacting protein [K04679]
107562076: WAS/WASL-interacting protein [K19475]
107562224: Arf-GAP with GTPase, ANK repeat and PH domain-containing protein 1/3/4/5/6/9/11 [K12491]
107562272: sorting nexin-1/2 [K17917]
107562426: zinc-alpha-2-glycoprotein-like [K06751]
107562427: major histocompatibility complex class I-related gene protein-like [K06751]
107562428: HLA class I histocompatibility antigen, B-58 alpha chain-like [K06751]
107562440: zinc-alpha-2-glycoprotein-like [K06751]
cav4b (107562459): caveolin 2 [K12958]
107562464: partitioning defective 6 homolog beta-like [K06093]
107562465: brefeldin A-inhibited guanine nucleotide-exchange protein [K18442]
107562512: WAS/WASL-interacting protein [K19475]
107562521: TNF receptor-associated factor 6-like [K03175; EC 2.3.2.27]
107562649: ras-related protein Rab-7a-like [K07897; EC 3.6.5.2]
107562777: rho-related GTP-binding protein RhoA-D-like isoform X1 [K04513]
107562781: F-actin-capping protein subunit alpha-1-like [K10364]
107562835: GTPase HRas-like isoform X1 [K02833]
tsg101a (107562836): tumor susceptibility gene 101 protein [K12183]
ldlrap1a (107562879): low density lipoprotein receptor adapter protein 1 [K12474]
107562905: Arf-GAP with Rho-GAP domain, ANK repeat and PH domain-containing protein 1 [K18439]
vps37a (107562928): vacuolar protein sorting-associated protein 37A isoform X1 [K12185]
107563039: vacuolar protein sorting-associated protein 26A/B [K18466]
psda (107563050): PH and SEC7 domain-containing protein [K12494]
107563060: RUN and FYVE domain-containing protein 1/2 [K12482]
107563118: dynamin-3-like isoform X1 [K01528; EC 3.6.5.5]
107563295: MAD, mothers against decapentaplegic interacting protein [K04679]
107563306: G-protein-coupled receptor kinase 7A [K00909; EC 2.7.11.14]
smad3a (107563442): mothers against decapentaplegic homolog 3 [K23605]
107563518: LOW QUALITY PROTEIN: G protein-coupled receptor kinase 7B-like [K00909; EC 2.7.11.14]
107563570: WAS/WASL-interacting protein [K19475]
107563596: Arf-GAP with Rho-GAP domain, ANK repeat and PH domain-containing protein 3 [K12490]
107563599: ras-related protein Rab-7a-like isoform X1 [K07897; EC 3.6.5.2]
107563645: ADP-ribosylation factor 3-like [K07938]
kif5ba (107563809): kinesin-1 heavy chain-like isoform X1 [K10396; EC 5.6.1.3]
107563826: partitioning defective protein 3 [K04237]
107563848: STAM-binding protein-like A [K11866; EC 3.4.19.12]
asap2a (107563900): arf-GAP with SH3 domain, ANK repeat and PH domain-containing protein 2 [K12488]
clta (107564055): clathrin light chain A-like isoform X1 [K04644]
107564111: PH and SEC7 domain-containing protein [K12494]
107564137: actin related protein 2/3 complex, subunit 2 [K05758]
107564147: C-X-C chemokine receptor type 1-like [K05050]
107564148: C-X-C chemokine receptor type 1-like [K05050]
tfr1a (107564243): transferrin receptor protein 1-like [K06503]
107564704: actin related protein 2/3 complex, subunit 5 [K05754]
107564797: IQ motif and SEC7 domain-containing protein [K12495]
107564860: phosphatidylinositol 4-phosphate 5-kinase type-1 alpha-like [K00889; EC 2.7.1.68]
107564895: WASH complex subunit 1 [K18461]
107564909: IQ motif and SEC7 domain-containing protein [K12495]
grk4 (107565039): G protein-coupled receptor kinase 4-like [K08291; EC 2.7.11.16]
107565090: EH domain-containing protein 2 [K12469]
107565094: ADP-ribosylation factor GTPase-activating protein 2/3 [K12493]
107565115: Rab11 family-interacting protein 1/2/5 [K12484]
107565269: G protein-coupled receptor kinase interactor 2 [K12487]
chmp1b (107565428): charged multivesicular body protein 1b [K12197]
107565582: phosphatidylinositol 4-phosphate 5-kinase type-1 alpha-like isoform X1 [K00889; EC 2.7.1.68]
107565655: PH and SEC7 domain-containing protein [K12494]
107565734: cell division control protein 42 homolog [K04393]
107566077: Arf-GAP with SH3 domain, ANK repeat and PH domain-containing protein [K12488]
107566165: TGF-beta receptor type-1-like [K04674; EC 2.7.11.30]
107566170: C-C chemokine receptor type 1-like [K04180]
smap2 (107566223): stromal membrane-associated protein 2 [K12486]
107566381: arf-GAP with coiled-coil, ANK repeat and PH domain-containing protein 2-like isoform X1 [K12489]
107566389: sorting nexin-1/2 [K17917]
kif5ab (107566403): kinesin heavy chain [K10396; EC 5.6.1.3]
107566457: epidermal growth factor receptor-like [K04361; EC 2.7.10.1]
pip5k1bb (107566804): phosphatidylinositol 4-phosphate 5-kinase type-1 beta-like [K00889; EC 2.7.1.68]
chmp1a (107566835): charged multivesicular body protein 1a [K12197]
107566862: PH and SEC7 domain-containing protein [K12494]
107566866: PH and SEC7 domain-containing protein [K12494]
107566873: IQ motif and SEC7 domain-containing protein [K12495]
chmp4bb (107566963): charged multivesicular body protein 4c [K12194]
sh3gl2b (107567123): endophilin-A [K11247]
107567269: AP-2 complex subunit sigma-1 [K11827]
107567568: beta-arrestin [K04439]
rab5c (107567639): ras-related protein Rab-5C [K07889]
107567741: beta-adrenergic receptor kinase 2-like [K00910; EC 2.7.11.15]
rab11fip5a (107567850): Rab11 family-interacting protein 1/2/5 [K12484]
arfgap1 (107567933): ADP-ribosylation factor GTPase-activating protein 1 [K12492]
107567956: ras-related protein Rab-35 [K07876]
107568004: endophilin-B2 [K21269]
107568141: kinesin-1 heavy chain-like [K10396; EC 5.6.1.3]
107568151: dynamin-1-like [K01528; EC 3.6.5.5]
107568180: actin related protein 2/3 complex, subunit 4 [K05755]
ldlra (107568242): low-density lipoprotein receptor isoform X1 [K12473]
107568329: dynamin-3-like isoform X1 [K01528; EC 3.6.5.5]
cxcr4b (107568342): C-X-C chemokine receptor type 4-B-like [K04189]
ldlrb (107568383): low-density lipoprotein receptor [K12473]
107568464: Arf-GAP with Rho-GAP domain, ANK repeat and PH domain-containing protein 1 [K18439]
arfgap3 (107568558): ADP-ribosylation factor GTPase-activating protein 2/3 [K12493]
107568601: G protein-coupled receptor kinase 5-like [K08291; EC 2.7.11.16]
107568960: endophilin-A [K11247]
actr3 (107569020): actin-related protein 3 [K18584]
107569134: HLA class I histocompatibility antigen, B-58 alpha chain-like [K06751]
tgfbr2a (107569139): TGF-beta receptor type-2-like [K04388; EC 2.7.11.30]
107569166: kinesin heavy chain-like [K10396; EC 5.6.1.3]
arrb1 (107569479): beta-arrestin [K04439]
107569573: Rab11 family-interacting protein 1/2/5 [K12484]
107569579: Rab11 family-interacting protein 1/2/5 [K12484]
capzb (107569757): F-actin-capping protein subunit beta isoform X1 [K10365]
107569798: F-actin-capping protein subunit alpha-1-like [K10364]
107569805: rho-related GTP-binding protein RhoA-D [K04513]
usp8 (107569974): ubiquitin carboxyl-terminal hydrolase 8 isoform X1 [K11839; EC 3.4.19.12]
107570235: PH and SEC7 domain-containing protein [K12494]
107570437: ADP-ribosylation factor 3-like [K07938]
107570507: IQ motif and SEC7 domain-containing protein [K12495]
107570914: major histocompatibility complex class I-related gene protein-like [K06751]
107570999: E3 ubiquitin-protein ligase Itchy-like [K05632; EC 2.3.2.26]

This pathway is Endocytosis - Sinocyclocheilus grahami (golden-line barbel).
KEGG pathway sgh04144
Class: Cellular Processes > Transport and catabolism

Endocytosis is a mechanism for cells to remove ligands, nutrients, and plasma membrane (PM) proteins, and lipids from the cell surface, bringing them into the cell interior. Transmembrane proteins entering through clathrin-dependent endocytosis (CDE) have sequences in their cytoplasmic domains that bind to the APs (adaptor-related protein complexes) and enable their rapid removal from the PM. In addition to APs and clathrin, there are numerous accessory proteins including dynamin. Depending on the various proteins that enter the endosome membrane, these cargoes are sorted to distinct destinations. Some cargoes, such as nutrient receptors, are recycled back to the PM. Ubiquitylated membrane proteins, such as activated growth-factor receptors, are sorted into intraluminal vesicles and eventually end up in the lysosome lumen via multivesicular endosomes (MVEs). There are distinct mechanisms of clathrin-independent endocytosis (CIE) depending upon the cargo and the cell type.
